Malonyl-CoA biosynthesis in Nitrogeniibacter mangrovi

Class: Lipid metabolism. Proteins placed by automatic annotation (unreviewed entries).

Sub-pathway: malonyl-CoA from acetyl-CoA
Step 1 of 1: biotin carboxylase (EC 6.3.4.14). Genes: accC (G3580_04775, A0A6C1B485)
  N(6)-biotinyl-L-lysyl-[protein] + hydrogencarbonate + ATP = N(6)-carboxybiotinyl-L-lysyl-[protein] + ADP + phosphate + H(+) [RHEA:13501]
Step 1 of 1: acetyl-CoA carboxytransferase (EC 2.1.3.15). Genes: accD (G3580_11370, A0A6C1B454), accA (G3580_13725, A0A6C1B8C6)
  N(6)-carboxybiotinyl-L-lysyl-[protein] + acetyl-CoA = N(6)-biotinyl-L-lysyl-[protein] + malonyl-CoA [RHEA:54728]

Not placed at a step:
Member: propionyl-CoA carboxylase (EC 6.4.1.3). Genes: accC (G3580_17000, A0A6C1BA71)
  propanoyl-CoA + hydrogencarbonate + ATP = (S)-methylmalonyl-CoA + ADP + phosphate + H(+) [RHEA:23720]
